Organism: Vibrio marinisediminis. Proteins placed by automatic annotation (unreviewed entries).

Sub-pathway: acetoacetate and fumarate from L-phenylalanine
Step 1 of 6: phenylalanine 4-monooxygenase (EC 1.14.16.1). Genes: H2O73_00385 (A0A7W2FMF1)
  (6R)-L-erythro-5,6,7,8-tetrahydrobiopterin + L-phenylalanine + O2 = (4aS,6R)-4a-hydroxy-L-erythro-5,6,7,8-tetrahydrobiopterin + L-tyrosine [RHEA:20273]

Pathway: L-phenylalanine degradation (amino-acid degradation) in Vibrio marinisediminis.
